Trehalose biosynthesis in Amycolatopsis echigonensis

Class: Glycan biosynthesis. Proteins placed by automatic annotation (unreviewed entries).

Other members. Genes: ATK30_7569 (A0A2N3WRX2)
